Target: Tor1aip2
Organism: Mus musculus (translated from human by orthology)
Evidence: text mining, prediction, high-throughput screens or automatic expansion of pathway diagrams; not curated as such by hand
Identifier: Q8BYU6
Protein name: Torsin-1A-interacting protein 2

Text-mined or predicted regulation:
- Transcription factors without a cited paper, each regulates transcription of Tor1aip2: Cebpa, Ctcf, Esr1, Ets1, Fos, Foxa1, Gata3, Stat1, Tfap2c [PAZAR, DoRothEA confidence D]; Jund, Six5, Spi1 [ENCODE-proximal]; Tead2, Thap11 [ReMap, DoRothEA confidence D]